Triacylglycerol biosynthesis in Simplicispira metamorpha

Class: Glycerolipid metabolism. Proteins placed by automatic annotation (unreviewed entries).

Member: diacylglycerol O-acyltransferase (EC 2.3.1.20). Genes: EV674_11868 (A0A4R2N6E9)
  an acyl-CoA + a 1,2-diacyl-sn-glycerol = a triacyl-sn-glycerol + CoA [RHEA:10868]
